MapMan bin: Vesicle trafficking > endocytic trafficking > Retromer-mediated protein recycling > BLOC-1 regulatory complex > component BLOS1
Species: Salvia bowleyana
Database: MapMan bin assignment (PLAZA 5.0)
Identifier: 22.4.2.4.1
Parent bin: Vesicle trafficking > endocytic trafficking > Retromer-mediated protein recycling > BLOC-1 regulatory complex

Genes assigned to this bin (2):
- SalBow2G2295
- SalBow2G0685
